Organism: Anaerotruncus massiliensis (ex Liu et al. 2021). Proteins placed by automatic annotation (unreviewed entries).

Member: phosphate propanoyltransferase (EC 2.3.1.222). Genes: pduL (D4A47_05300, A0A498CMP1), pduL (D4A47_05925, A0A498CRQ7)
  propanoyl-CoA + phosphate = propanoyl phosphate + CoA [RHEA:28046]

Pathway: 1,2-propanediol degradation (polyol metabolism) in Anaerotruncus massiliensis (ex Liu et al. 2021).
